Pathway: Hypertrophic cardiomyopathy - Delphinus delphis (saddleback dolphin)
KEGG pathway ddp05410
Organism: Delphinus delphis (saddleback dolphin) (Eukaryotes > Animals > Mammals > Artiodactyla)
The steps and any description are KEGG's general ones. This genome's genes are matched to them by orthology.
Class: Human Diseases > Cardiovascular disease

Interactions and regulation (reference wiring, genes placed by orthology)
Key: -> activation, -| inhibition, => induced expression, =| repressed expression, --- binding, -+- dissociation, ..> indirect effect, -/- lost interaction, ... state change.
LAMA1/LAMA2 --- DAG1
DAG1 --- DAG1
DAG1 --- DMD
DMD --- ACTG1/ACTB/132439203 [ACTB_G1]
ITGB1 group (ITGB1, ITGB3, ITGB4, ITGB6, ITGB7, ITGB8) --- ACTG1/ACTB/132439203 [ACTB_G1]
SSPN --- the complex of SGCD + SGCG/SGCZ + SGCB + SGCA/SGCE
DTNA --- the complex of SNTA1/SNTB1/SNTB2 + NOS1 + DMD
CAV3 --- NOS1
TNNC1 --- TNNI3
TNNI3 --- ACTC1
ACTC1 --- TPM1 group (TPM1, TPM2, TPM3, TPM4); 132420412 [MYH6_7]
132420412 [MYH6_7] --- MYL3; MYL2
MYBPC3 --- 132420412 [MYH6_7]

Genes
132414817: angiotensin-converting enzyme [K01283; EC 3.4.15.1]
ACE (132414942): (RefSeq) LOW QUALITY PROTEIN: angiotensin-converting enzyme [K01283; EC 3.4.15.1]
TNF (132431776): tumor necrosis factor [K03156]
CACNA1C (132433397): voltage-dependent calcium channel L type alpha-1C [K04850]
CACNA1D (132432384): voltage-dependent calcium channel L type alpha-1D [K04851]
CACNA1F (132418063): voltage-dependent calcium channel L type alpha-1F [K04853]
CACNA1S (132425031): voltage-dependent calcium channel L type alpha-1S [K04857]
CACNA2D1 (132430961): voltage-dependent calcium channel alpha-2/delta-1 [K04858]
CACNA2D2 (132431688): voltage-dependent calcium channel alpha-2/delta-2 [K04859]
CACNA2D3 (132432390): voltage-dependent calcium channel alpha-2/delta-3 [K04860]
CACNA2D4 (132434220): voltage-dependent calcium channel alpha-2/delta-4 [K04861]
CACNB1 (132414619): voltage-dependent calcium channel beta-1 [K04862]
CACNG1 (132414776): voltage-dependent calcium channel gamma-1 [K04866]
CACNG3 (132438805): voltage-dependent calcium channel gamma-3 [K04868]
CACNG4 (132415145): voltage-dependent calcium channel gamma-4 [K04869]
CACNG5 (132415235): voltage-dependent calcium channel gamma-5 [K04870]
CACNG6 (132416024): voltage-dependent calcium channel gamma-6 [K04871]
CACNG7 (132415768): voltage-dependent calcium channel gamma-7 [K04872]
CACNG8 (132415757): voltage-dependent calcium channel gamma-8 [K04873]
RYR2 (132440025): ryanodine receptor 2 [K04962]
IL6 (132430623): interleukin-6 isoform X1 [K05405]
IGF1 (132433994): insulin-like growth factor 1 [K05459]
LAMA1 (132435733): laminin, alpha 1/2 [K05637]
LAMA2 (132436931): laminin, alpha 1/2 [K05637]
ACTG1 (132414321): (RefSeq) actin, cytoplasmic 2 [K05692]
ACTB (132438365): (RefSeq) actin, cytoplasmic 1 [K05692]
132439203: actin, cytoplasmic 1-like [K05692]
ITGB1 (132421058): integrin beta 1 [K05719]
SLC8A2 (132416779): solute carrier family 8 (sodium/calcium exchanger) [K05849]
SLC8A3 (132420162): solute carrier family 8 (sodium/calcium exchanger) [K05849]
SLC8A1 (132434958): solute carrier family 8 (sodium/calcium exchanger) [K05849]
ATP2A3 (132415208): (RefSeq) sarcoplasmic/endoplasmic reticulum calcium ATPase 3 [K05853; EC 7.2.2.10]
ATP2A2 (132435870): (RefSeq) sarcoplasmic/endoplasmic reticulum calcium ATPase 2 isoform X1 [K05853; EC 7.2.2.10]
ATP2A1 (132438105): (RefSeq) sarcoplasmic/endoplasmic reticulum calcium ATPase 1 [K05853; EC 7.2.2.10]
TNNC1 (132431701): troponin C, slow skeletal and cardiac muscles [K05865]
DAG1 (132432295): dystroglycan 1 [K06265]
ITGA2B (132414954): integrin alpha 2B [K06476]
ITGA1 (132423589): integrin alpha 1 [K06480]
ITGA2 (132423588): integrin alpha 2 [K06481]
ITGA3 (132414851): integrin alpha 3 [K06482]
ITGA4 (132428516): integrin alpha 4 [K06483]
ITGA5 (132433746): integrin alpha 5 [K06484]
ITGA6 (132428555): integrin alpha 6 [K06485]
ITGAV (132428504): integrin alpha V [K06487]
ITGB3 (132415347): integrin beta 3 [K06493]
ITGB4 (132414981): integrin beta 4 [K06525]
ITGA7 (132433748): integrin alpha 7 [K06583]
ITGA8 (132421110): integrin alpha 8 [K06584]
ITGA9 (132432152): integrin alpha 9 [K06585]
ITGA10 (132436120): integrin alpha 10 [K06586]
ITGA11 (132418831): integrin alpha 11 [K06587]
ITGB6 (132428610): integrin beta 6 [K06589]
ITGB7 (132433715): integrin beta 7 [K06590]
ITGB8 (132430994): integrin beta 8 [K06591]
PRKAA1 (132423612): (RefSeq) 5'-AMP-activated protein kinase catalytic subunit alpha-1 isoform X1 [K07198; EC 2.7.11.31]
PRKAA2 (132432404): (RefSeq) 5'-AMP-activated protein kinase catalytic subunit alpha-2 isoform X1 [K07198; EC 2.7.11.31]
PRKAB1 (132435888): 5'-AMP-activated protein kinase, regulatory beta subunit [K07199]
PRKAB2 (132436023): 5'-AMP-activated protein kinase, regulatory beta subunit [K07199]
PRKAG3 (132428006): 5'-AMP-activated protein kinase, regulatory gamma subunit [K07200]
PRKAG2 (132431316): 5'-AMP-activated protein kinase, regulatory gamma subunit [K07200]
PRKAG1 (132433645): 5'-AMP-activated protein kinase, regulatory gamma subunit [K07200]
DES (132428347): desmin [K07610]
TPM3 (132437159): tropomyosin 3 [K09290]
AGT (132440067): angiotensinogen [K09821]
MYL2 (132436467): myosin regulatory light chain 2 [K10351]
DMD (132418013): dystrophin [K10366]
TPM1 (132420939): tropomyosin 1 [K10373]
TPM2 (132427261): tropomyosin 2 [K10374]
TPM4 (132422945): tropomyosin 4 [K10375]
TNNI3 (132417304): troponin I, cardiac muscle [K12044]
ACTC1 (132420480): actin, alpha cardiac muscle [K12314]
SGCD (132423106): delta-sarcoglycan [K12563]
SGCG (132413871): gamma-sarcoglycan [K12564]
SGCA (132414143): alpha-sarcoglycan [K12565]
SGCB (132425980): beta-sarcoglycan [K12566]
TTN (132428525): (RefSeq) LOW QUALITY PROTEIN: titin [K12567; EC 2.7.11.1]
MYBPC3 (132429196): myosin-binding protein C, cardiac-type [K12568]
EMD (132418800): emerin [K12569]
LMNA (132437976): lamin A/C [K12641]
MYL3 (132431663): myosin light chain 3 [K12749]
CAV3 (132432479): caveolin 3 [K12959]
NOS1 (132436395): (RefSeq) nitric oxide synthase 1 [K13240; EC 1.14.13.39]
TGFB1 (132416473): transforming growth factor beta-1 proprotein isoform X1 [K13375]
TGFB2 (132415140): transforming growth factor beta-2 proprotein isoform X1 [K13376]
TGFB3 (132419482): transforming growth factor beta-3 proprotein [K13377]
EDN1 (132431814): endothelin-1 [K16366]
132420412: myosin-7 [K17751]
SSPN (132433559): sarcospan [K22194]
SNTA1 (132437718): alpha-syntrophin [K24063]
SNTB1 (132413239): beta-syntrophin [K24064]
SNTB2 (132416731): beta-syntrophin [K24064]
DTNA (132436225): dystrobrevin alpha [K26998]
SGCE (132430647): epsilon-sarcoglycan [K27061]
SGCZ (132417648): zeta-sarcoglycan [K27062]
